UDP-alpha-D-glucuronate biosynthesis in Acrocarpospora macrocephala

Class: Nucleotide-sugar biosynthesis. Proteins placed by automatic annotation (unreviewed entries).

Sub-pathway: UDP-alpha-D-glucuronate from UDP-alpha-D-glucose
Step 1 of 1: UDP-glucose 6-dehydrogenase (EC 1.1.1.22). Genes: Amac_002990 (A0A5M3WCQ8), algD (Amac_016850, A0A5M3WID1), Amac_048150 (A0A5M3WYU9), Amac_095400 (A0A5M3X5S8)
  UDP-alpha-D-glucose + 2 NAD(+) + H2O = UDP-alpha-D-glucuronate + 2 NADH + 3 H(+) [RHEA:23596]
